Organism: Halorubrum saccharovorum DSM 1137. Proteins placed by automatic annotation (unreviewed entries).

Sub-pathway: 1,4-dihydroxy-2-naphthoate from chorismate
Step 4 of 7: o-succinylbenzoate synthase (EC 4.2.1.113). Genes: menC (C471_15657, M0DNG3)
  (1R,6R)-6-hydroxy-2-succinyl-cyclohexa-2,4-diene-1-carboxylate = 2-succinylbenzoate + H2O [RHEA:10196]
Step 6 of 7: 1,4-dihydroxy-2-naphthoyl-CoA synthase (EC 4.1.3.36). Genes: menB (C471_04265, M0E353)
  2-succinylbenzoyl-CoA + H(+) = 1,4-dihydroxy-2-naphthoyl-CoA + H2O [RHEA:26562]

Pathway: 1,4-dihydroxy-2-naphthoate biosynthesis (quinol/quinone metabolism) in Halorubrum saccharovorum DSM 1137.
